L-proline degradation into L-glutamate in Photobacterium chitinilyticum

Class: Amino-acid degradation. Proteins placed by automatic annotation (unreviewed entries).

Sub-pathway: L-glutamate from L-proline
Step 2 of 2: L-glutamate gamma-semialdehyde dehydrogenase (EC 1.2.1.88); proline dehydrogenase (EC 1.5.5.2). Genes: putA (EDI28_07510, A0A3S3S212)
  L-glutamate 5-semialdehyde + NAD(+) + H2O = L-glutamate + NADH + 2 H(+) [RHEA:30235]
  L-proline + a quinone = (S)-1-pyrroline-5-carboxylate + a quinol + H(+) [RHEA:23784]
